Pathway: Phosphotransferase system (PTS) - Pseudoxanthomonas koreensis
KEGG pathway pkq02060
Organism: Pseudoxanthomonas koreensis (Prokaryotes > Bacteria > other Gammaproteobacteria > Pseudoxanthomonas)
Projected from a reference pathway through KEGG orthologs, so not all of it need apply to this organism.
Only part of this genome's gene assignments is listed here.
Class: Environmental Information Processing > Membrane transport

Genes:
* ptsP (ACEJ41_04050): phosphoenolpyruvate-protein phosphotransferase (PTS system enzyme I) [K08483; EC 2.7.3.9]
